CDP-diacylglycerol biosynthesis in Desulfitobacterium dichloroeliminans LMG P-21439

Class: Phospholipid metabolism. Proteins placed by automatic annotation (unreviewed entries).

Sub-pathway: CDP-diacylglycerol from sn-glycerol 3-phosphate
Step 3 of 3: phosphatidate cytidylyltransferase (EC 2.7.7.41). Genes: Desdi_2592 (L0FAR1)
  a 1,2-diacyl-sn-glycero-3-phosphate + CTP + H(+) = a CDP-1,2-diacyl-sn-glycerol + diphosphate [RHEA:16229]
